Organism: Salinimicrobium sediminis. Proteins placed by automatic annotation (unreviewed entries).

Sub-pathway: 2-dehydro-3-deoxy-D-gluconate from pectin
Step 1 of 5: pectinesterase (EC 3.1.1.11). Genes: SAMN06296241_0834 (A0A285X1U1)
  [(1->4)-alpha-D-galacturonosyl methyl ester](n) + n H2O = [(1->4)-alpha-D-galacturonosyl](n) + n methanol + n H(+) [RHEA:22380]
Step 4 of 5: 5-dehydro-4-deoxy-D-glucuronate isomerase (EC 5.3.1.17). Genes: kduI (SAMN06296241_0848, A0A285X1V9)
  5-dehydro-4-deoxy-D-glucuronate = 3-deoxy-D-glycero-2,5-hexodiulosonate [RHEA:23896]

Pathway: pectin degradation (glycan metabolism) in Salinimicrobium sediminis.
